One carbon pool by folate - Fervidobacterium gondwanense
KEGG pathway fgw00670
Organism: Fervidobacterium gondwanense (Prokaryotes > Bacteria > Thermotogota > Fervidobacterium)
Genes are placed on KEGG's reference pathway by orthology. The organism may not use every step.
Only part of this genome's gene assignments is listed here.
Class: Metabolism > Metabolism of cofactors and vitamins

[Reactions]
  Tetrahydrofolate <=> 5,10-Methylenetetrahydrofolate. 5,10-Methylenetetrahydrofolate + Glycine + H2O <=> Tetrahydrofolate + L-Serine (R00945, EC 2.1.2.1). Catalysed by glycine hydroxymethyltransferase: glyA (QO060_08520).
  L-Methionine => S-Adenosyl-L-methionine. Orthophosphate + Diphosphate + S-Adenosyl-L-methionine <=> ATP + L-Methionine + H2O (R00177, EC 2.5.1.6). Catalysed by S-adenosylmethionine synthetase: metK (QO060_08315).
  Tetrahydrofolate <=> 5,10-Methylenetetrahydrofolate. [Protein]-S8-aminomethyldihydrolipoyllysine + Tetrahydrofolate <=> Dihydrolipoylprotein + 5,10-Methylenetetrahydrofolate + Ammonia (R04125, EC 2.1.2.10). Catalysed by glycine cleavage system T protein (aminomethyltransferase): gcvT (QO060_04520).
  5,10-Methylenetetrahydrofolate <=> Tetrahydrofolate. 5,10-Methylenetetrahydrofolate + dUMP + NADPH + H+ <=> Tetrahydrofolate + dTMP + NADP+ (R06613, EC 2.1.1.148). Catalysed by thymidylate synthase (FAD): thyX (QO060_07155).
  5,10-Methenyltetrahydrofolate => Folinic acid. Folinic acid <=> 5,10-Methenyltetrahydrofolate + H2O (R02300, EC 2.1.2.10). Catalysed by glycine cleavage system T protein (aminomethyltransferase): gcvT.
  Folinic acid => 5,10-Methenyltetrahydrofolate. ATP + Folinic acid + H+ <=> ADP + Orthophosphate + 5,10-Methenyltetrahydrofolate (R02301, EC 6.3.3.2). Catalysed by glutamate formiminotransferase / 5-formyltetrahydrofolate cyclo-ligase: ftcD (QO060_04080).
  5-Formiminotetrahydrofolate <=> Tetrahydrofolate. 5-Formiminotetrahydrofolate + L-Glutamate <=> Tetrahydrofolate + N-Formimino-L-glutamate (R02287, EC 2.1.2.5). Catalysed by glutamate formiminotransferase / 5-formyltetrahydrofolate cyclo-ligase: ftcD.
  5,10-Methenyltetrahydrofolate => Tetrahydrofolate. 5'-Phosphoribosylglycinamide + 5,10-Methenyltetrahydrofolate + H2O <=> 5'-Phosphoribosyl-N-formylglycinamide + Tetrahydrofolate (R04326, EC 2.1.2.2). Catalysed by phosphoribosylglycinamide formyltransferase 1: purN (QO060_00575).
  Folinic acid => Tetrahydrofolate. Folinic acid + L-Glutamate <=> Tetrahydrofolate + N-Formyl-L-glutamate (R03189, EC 2.1.2.5). Catalysed by glutamate formiminotransferase / 5-formyltetrahydrofolate cyclo-ligase: ftcD.
  10-Formyltetrahydrofolate <=> Tetrahydrofolate. 10-Formyltetrahydrofolate + 5'-Phosphoribosylglycinamide <=> Tetrahydrofolate + 5'-Phosphoribosyl-N-formylglycinamide (R04325, EC 2.1.2.2). Catalysed by phosphoribosylglycinamide formyltransferase 1: purN.

[Other genes on the map]
  gcvPA (QO060_04515): glycine cleavage system P protein (glycine dehydrogenase) subunit 1 [K00282; EC 1.4.4.2]
  lpdA (QO060_09270): dihydrolipoyl dehydrogenase [K00382; EC 1.8.1.4]
  gcvH (QO060_05440): glycine cleavage system H protein [K02437]
